MapMan bin: Vesicle trafficking > multi-pathway trafficking regulation > clathrin coated vesicle (CCV) machinery > CCV accessory factor activities > adaptor protein (ECA1/2)
Species: Marchantia polymorpha
Database: MapMan bin assignment (MapMan store resource 538)
Identifier: 22.5.1.8.2
Parent bin: Vesicle trafficking > multi-pathway trafficking regulation > clathrin coated vesicle (CCV) machinery > CCV accessory factor activities

Genes assigned to this bin (1):
- mapoly0072s0094
